Coenzyme A biosynthesis in Grimontia marina

Class: Cofactor biosynthesis. Proteins placed by automatic annotation (unreviewed entries).

Sub-pathway: CoA from (R)-pantothenate
Step 1 of 5: pantothenate kinase (EC 2.7.1.33). Genes: coaA (GMA8713_02615, A0A128F9C7)
  (R)-pantothenate + ATP = (R)-4'-phosphopantothenate + ADP + H(+) [RHEA:16373]
Step 3 of 5: phosphopantothenoylcysteine decarboxylase (EC 4.1.1.36); phosphopantothenate--cysteine ligase (CTP) (EC 6.3.2.5). Genes: coaBC (GMA8713_02380, A0A128F8K5)
  N-[(R)-4-phosphopantothenoyl]-L-cysteine + H(+) = (R)-4'-phosphopantetheine + CO2 [RHEA:16793]
  (R)-4'-phosphopantothenate + L-cysteine + CTP = N-[(R)-4-phosphopantothenoyl]-L-cysteine + CMP + diphosphate + H(+) [RHEA:19397]
Step 4 of 5: pantetheine-phosphate adenylyltransferase (EC 2.7.7.3). Genes: coaD (GMA8713_02374, A0A128F7R5)
  (R)-4'-phosphopantetheine + ATP + H(+) = 3'-dephospho-CoA + diphosphate [RHEA:19801]
Step 5 of 5: dephospho-CoA kinase (EC 2.7.1.24). Genes: coaE (GMA8713_00493, A0A128EVP2)
  3'-dephospho-CoA + ATP = ADP + CoA + H(+) [RHEA:18245]
